Organism: Galemys pyrenaicus. Proteins placed by automatic annotation (unreviewed entries).

Sub-pathway: AMP from adenine
Step 1 of 1: adenine phosphoribosyltransferase (EC 2.4.2.7). Genes: J0S82_010726 (A0A8J5ZR22)
  AMP + diphosphate = 5-phospho-alpha-D-ribose 1-diphosphate + adenine [RHEA:16609]

Pathway: AMP biosynthesis via salvage pathway (purine metabolism) in Galemys pyrenaicus.
